# Chromatin organisation > post-translational histone modification > PRC1 bifunctional histone ubiquitination and methylation reader complex > core components > modification writer component RING1

Organism: Miscanthus sinensis
Source: MapMan bin assignment (PLAZA 5.0)

Genes assigned to this bin (8):
Misin02G164100, Misin05G302000, Misin06G288500, Misin08G234100, Misin11G179300, Misin12G215100, Misin16G188200, Misin17G188000

Identifier: 12.3.6.1.2
Parent bin: Chromatin organisation > post-translational histone modification > PRC1 bifunctional histone ubiquitination and methylation reader complex > core components
